One subsystem of Path2Models BMID000000141759, a genome-scale metabolic model of Dictyostelium discoideum AX4: 3 reactions and 4 genes.
The model assigns no subsystems; reactions are grouped by the KEGG pathway of their KEGG reaction, so a group may be only a fragment of its pathway. Arrows are two-way because the pipeline did not curate directions.

1. L-Glutamine amidohydrolase, EC 1.4.1.13, 1.4.7.1, 3.5.1.2, 3.5.1.38, 4.3.3.6, 6.3.5.4, 6.3.5.5
   H2O + L-glutamine zwitterion <-> NH4(+) + L-glutamate  (intracellular)
   Genes: glnA3 [DDB_G0279591]

2. L-glutamate:NAD+ oxidoreductase (deaminating), EC 1.4.1.2, 1.4.1.3, 1.4.1.4
   H2O + NAD(+) + L-glutamate <-> H(+) + NADH(2-) + NH4(+) + 2-oxoglutarate  (intracellular)
   Genes: glud2 [DDB_G0280319] or glud1 [DDB_G0287469] or aatB [DDB_G0282493]

3. L-Glutamate:NADP+ oxidoreductase (deaminating), EC 1.4.1.13, 1.4.1.2, 1.4.1.3, 1.4.1.4
   H2O + NADP(+) + L-glutamate <-> H(+) + NH4(+) + 2-oxoglutarate + NADPH  (intracellular)
   Genes: glud1 [DDB_G0287469] or glud2 [DDB_G0280319] or aatB [DDB_G0282493]

Genes: glud2, glud1, aatB, glnA3

Subsystem: D-Glutamine and D-glutamate metabolism